Organism: Solanum lycopersicum
Source: MapMan bin assignment (PLAZA 5.0)

Polypeptide (2):
Solyc02g090590.1 Solyc03g044530.1

Receptor (2):
LOC101250763, LOC101253498

MapMan bin: Phytohormone action > signalling peptides > NCRP (non-cysteine-rich-peptide) category > CEP-peptide activity
Identifier: 11.10.1.3
Parent bin: Phytohormone action > signalling peptides > NCRP (non-cysteine-rich-peptide) category
Child terms with annotated genes: Phytohormone action > signalling peptides > NCRP (non-cysteine-rich-peptide) category > CEP-peptide activity > CEP-precursor polypeptide (2); Phytohormone action > signalling peptides > NCRP (non-cysteine-rich-peptide) category > CEP-peptide activity > CEP-peptide receptor (CEPR) (2)
